UMP biosynthesis via de novo pathway in Roseococcus suduntuyensis

Class: Pyrimidine metabolism. Proteins placed by automatic annotation (unreviewed entries).

Sub-pathway: (S)-dihydroorotate from bicarbonate
Step 1 of 3: carbamoyl-phosphate synthase (glutamine-hydrolyzing) (EC 6.3.5.5); glutaminase (EC 3.5.1.2). Genes: carA (GGQ83_002732, A0A840AGI7)
  hydrogencarbonate + L-glutamine + 2 ATP + H2O = carbamoyl phosphate + L-glutamate + 2 ADP + phosphate + 2 H(+) [RHEA:18633]
  L-glutamine + H2O = L-glutamate + NH4(+) [RHEA:15889]
Step 1 of 3: carbamoyl-phosphate synthase (glutamine-hydrolyzing) (EC 6.3.5.5); carbamoyl-phosphate synthase (ammonia) (EC 6.3.4.16). Genes: carB (GGQ83_002725, A0A840ADX0)
  hydrogencarbonate + L-glutamine + 2 ATP + H2O = carbamoyl phosphate + L-glutamate + 2 ADP + phosphate + 2 H(+) [RHEA:18633]
  hydrogencarbonate + NH4(+) + 2 ATP = carbamoyl phosphate + 2 ADP + phosphate + 2 H(+) [RHEA:18029]
Step 2 of 3: aspartate carbamoyltransferase (EC 2.1.3.2). Genes: pyrB (GGQ83_003615, A0A840AJC8)
  carbamoyl phosphate + L-aspartate = N-carbamoyl-L-aspartate + phosphate + H(+) [RHEA:20013]

Sub-pathway: orotate from (S)-dihydroorotate (quinone route)
Step 1 of 1: dihydroorotate dehydrogenase (quinone) (EC 1.3.5.2). Genes: GGQ83_000578 (A0A840A8D9)
  (S)-dihydroorotate + a quinone = orotate + a quinol [RHEA:30187]

Sub-pathway: UMP from orotate
Step 1 of 2: orotate phosphoribosyltransferase (EC 2.4.2.10). Genes: pyrE (GGQ83_000683, A0A840A825)
  orotidine 5'-phosphate + diphosphate = orotate + 5-phospho-alpha-D-ribose 1-diphosphate [RHEA:10380]
Step 2 of 2: orotidine-5'-phosphate decarboxylase (EC 4.1.1.23). Genes: pyrF (GGQ83_003589, A0A840AEQ4)
  orotidine 5'-phosphate + H(+) = UMP + CO2 [RHEA:11596]
